# Sphingomonas sp. CJ99

Carbohydrate-active enzymes of this genome, by CAZy family (locus or protein name [GenBank protein]).
Taxonomy ID: 3416391
Lineage: cellular organisms; Bacteria; Pseudomonadati; Pseudomonadota; Alphaproteobacteria; Sphingomonadales; Sphingomonadaceae; Sphingomonas; unclassified Sphingomonas
Glycoside Hydrolases (GH) in 53 proteins; GlycosylTransferases (GT) in 37 proteins; Carbohydrate Esterases (CE) in 5 proteins; Carbohydrate-Binding Modules (CBM) in 6 proteins

GH2
  ACPVPU_01380 [YBU91300.1]
  ACPVPU_14735 (GalB) [YBU90926.1]
  ACPVPU_08615 [YBU89783.1]
GH3
  ACPVPU_08695 [YBU89795.1]
  ACPVPU_05250 [YBU92011.1]
  ACPVPU_05415 [YBU92042.1]
  ACPVPU_03755 [YBU91740.1]
GH5
  ACPVPU_10550 [YBU90142.1]
  ACPVPU_03050 [YBU91605.1]
  ACPVPU_11015 [YBU90227.1]
  ACPVPU_15070 [YBU90987.1]
GH9
  ACPVPU_03710 [YBU91731.1]
GH10
  ACPVPU_01355 (fragment) [YBU91295.1]
  ACPVPU_08720 [YBU89799.1]
  ACPVPU_02140 [YBU91441.1]
GH11
  ACPVPU_05645 [YBU92085.1]
GH13
  ACPVPU_10845 [YBU90197.1]
  ACPVPU_10850 [YBU92566.1]
GH15
  ACPVPU_10450 [YBU92561.1]
GH16
  ACPVPU_06980 [YBU92342.1]
GH23
  ACPVPU_10190 [YBU90073.1]
  ACPVPU_01590 [YBU91339.1]
  ACPVPU_12440 [YBU90495.1]
  ACPVPU_07635 [YBU92528.1]
  ACPVPU_00785 [YBU91187.1]
GH25
  ACPVPU_10590 [YBU90150.1]
GH26
  ACPVPU_06840 [YBU92316.1]
GH27
  ACPVPU_12225 [YBU90454.1]
GH29
  ACPVPU_00035 [YBU91048.1]
GH31
  ACPVPU_00025 [YBU91047.1]
GH33
  ACPVPU_11095 [YBU92568.1]
GH35
  ACPVPU_00030 [YBU92608.1]
GH36
  ACPVPU_01285 (fragment) [YBU91281.1]
GH43
  ACPVPU_05790 [YBU92112.1]
  ACPVPU_09605 [YBU89959.1]
GH43+CBM91
  ACPVPU_08700 (fragment) [YBU89796.1]
  ACPVPU_09600 (fragment) [YBU89958.1]
  ACPVPU_07025 [YBU92350.1]
GH51
  ACPVPU_09435 [YBU89927.1]
GH67
  ACPVPU_08705 [YBU89797.1]
GH71
  ACPVPU_11145 [YBU90250.1]
GH95
  ACPVPU_05760 [YBU92106.1]
GH102
  ACPVPU_15195 [YBU91006.1]
GH103
  ACPVPU_10310 [YBU90097.1]
GH108
  ACPVPU_00545 [YBU91144.1]
  ACPVPU_07380 [YBU92420.1]
GH113
  ACPVPU_01320 [YBU91288.1]
GH115
  ACPVPU_10820 [YBU90192.1]
GH130
  ACPVPU_02380 [YBU91486.1]
  ACPVPU_12150 [YBU90442.1]
GH144
  ACPVPU_05235 [YBU92008.1]
GH146
  ACPVPU_09430 [YBU89926.1]
GH171
  ACPVPU_11900 (fragment) [YBU90393.1]
GT2
  ACPVPU_09115 [YBU89874.1]
  ACPVPU_06285 [YBU92208.1]
  ACPVPU_13195 [YBU90633.1]
  ACPVPU_14125 [YBU90812.1]
  ACPVPU_00900 [YBU91209.1]
  ACPVPU_12090 [YBU90430.1]
  ACPVPU_05085 [YBU91983.1]
  ACPVPU_13220 [YBU90638.1]
GT4
  ACPVPU_11365 [YBU90289.1]
  ACPVPU_12800 [YBU90559.1]
  ACPVPU_03660 [YBU92501.1]
  ACPVPU_10530 [YBU90138.1]
  ACPVPU_08000 [YBU92531.1]
  ACPVPU_11200 [YBU90261.1]
  ACPVPU_12145 [YBU90441.1]
  ACPVPU_01045 [YBU91235.1]
  ACPVPU_03685 [YBU91726.1]
  ACPVPU_03665 [YBU91722.1]
  ACPVPU_11165 [YBU90254.1]
  ACPVPU_11100 [YBU90243.1]
  ACPVPU_13190 [YBU90632.1]
  ACPVPU_11190 [YBU90259.1]
  ACPVPU_06800 [YBU92308.1]
  ACPVPU_05775 [YBU92109.1]
GT20
  ACPVPU_10445 [YBU90122.1]
GT28
  ACPVPU_14020 (MurG) [YBU90791.1]
GT39
  ACPVPU_06290 (fragment) [YBU92209.1]
GT51
  ACPVPU_04280 [YBU91841.1]
  ACPVPU_00620 [YBU91159.1]
  ACPVPU_14710 [YBU90921.1]
  ACPVPU_08090 (MtgA) [YBU89688.1]
  ACPVPU_02705 [YBU91545.1]
  ACPVPU_06715 (PbpC) [YBU92291.1]
GT107
  ACPVPU_03650 [YBU91720.1]
GT119
  ACPVPU_14025 [YBU90792.1]
  ACPVPU_09770 (RodA) [YBU89991.1]
GTnc
  ACPVPU_06700 [YBU92288.1]
CE1
  ACPVPU_09925 [YBU90022.1]
  ACPVPU_13120 [YBU90618.1]
CE2
  ACPVPU_01385 [YBU91301.1]
  ACPVPU_05795 [YBU92113.1]
CE20
  ACPVPU_08675 [YBU92541.1]
CBM8
  ACPVPU_06590 [YBU92266.1]
CBM50+CBM50
  ACPVPU_10395 [YBU90112.1]
CBM85
  ACPVPU_08655 [YBU89790.1]